A KEGG organism pathway
Organism: Flavobacterium fluviale (Prokaryotes > Bacteria > Bacteroidota > Flavobacterium)
Derived from the reference map by orthology, which does not show that the pathway is active here.

## Interactions and regulation (reference wiring, genes placed by orthology)
  Key: -> activation, -| inhibition, => induced expression, =| repressed expression, --- binding, -+- dissociation, ..> indirect effect, -/- lost interaction, ... state change.
  Lipopolysaccharide is linked to the complex of HYN86_01585 [wzt] + HYN86_01590 [wzm] (relation type not given)
  Molybdate is linked to the complex of HYN86_12245 [modF] + HYN86_18015 [modC] + modB + modA (relation type not given)
  Lipoprotein is linked to the complex of HYN86_11455 [lolD] + HYN86_02305 [lolC_E_F]/HYN86_04840 [lolC_E_F] (relation type not given)
  Lipopolysaccharide is linked to the complex of lptB/HYN86_03175 [lptB] + HYN86_00215 [lptG] + HYN86_09840 [lptF] (relation type not given)
  D-Methionine is linked to the complex of metN + HYN86_19810 [metI] + metQ (relation type not given)
  Phospholipid is linked to the complex of HYN86_17690 [mlaF]/HYN86_02195 [mlaF] + HYN86_17685 [mlaE]/HYN86_02190 [mlaE] + HYN86_17695 [mlaD]/HYN86_18520 [mlaD] (relation type not given)

## Genes
  modA (HYN86_18030): molybdate ABC transporter substrate-binding protein [K02020]
  modB (HYN86_18020): molybdate ABC transporter permease subunit [K02018]
  HYN86_18015: ABC transporter ATP-binding protein [K02017; EC 7.3.2.5]
  HYN86_12245: ABC transporter [K05776]
  HYN86_17695: MCE family protein [K02067]
  HYN86_18520: MCE family protein [K02067]
  HYN86_17685: ABC transporter permease [K02066]
  HYN86_02190: ABC transporter permease [K02066]
  HYN86_17690: ABC transporter ATP-binding protein [K02065]
  HYN86_02195: ABC transporter ATP-binding protein [K02065]
  metQ (HYN86_19805): methionine ABC transporter substrate-binding protein MetQ [K02073]
  HYN86_19810: DL-methionine transporter permease subunit [K02072]
  metN (HYN86_19815): D-methionine ABC transporter, ATP-binding protein [K02071]
  HYN86_01590: ABC transporter permease [K09690]
  HYN86_01585: ABC transporter ATP-binding protein [K09691; EC 7.5.2.14]
  HYN86_02305: ABC transporter permease [K09808]
  HYN86_04840: ABC transporter permease [K09808]
  HYN86_11455: ABC transporter ATP-binding protein [K09810; EC 7.6.2.-]
  HYN86_09840: permease [K07091]
  HYN86_00215: hypothetical protein [K11720]
  lptB (HYN86_01450): LPS export ABC transporter ATP-binding protein [K06861; EC 7.5.2.5]
  HYN86_03175: ABC transporter [K06861; EC 7.5.2.5]
  HYN86_02740: ABC transporter permease [K09811]
  HYN86_10530: phosphonate ABC transporter ATP-binding protein [K09812]
  HYN86_00545: ABC transporter ATP-binding protein [K11085; EC 7.5.2.6]
  HYN86_10310: ABC transporter [K18889]
  HYN86_19175: ABC transporter ATP-binding protein [K18890]

Name of this pathway: ABC transporters - Flavobacterium fluviale
KEGG pathway ffl02010
Class: Environmental Information Processing > Membrane transport
